Glutamine biosynthesis in Candidatus Beckwithbacteria bacterium GW2011 GWC1 49 16

Genome GCA_001029675.1 (Other_Bacteria); 1 of 6 orthologous groups present.

- GdhA, Glutamate dehydrogenase (COG0334; EC 1.4.1.2;EC 1.4.1.4): UY43_C0001G0488 (AKM79215.1, 500 aa)
Not found in this genome: GlnA (COG0174), GltB1 (COG0067), GltB2 (COG0069), GltB3 (COG0070), GltD (COG0493)
